Organism: Fregata magnificens. Proteins placed by automatic annotation (unreviewed entries).

Other members. Genes: Pisd (FREMAG_R08195, A0A850VYN4), Pcyt2 (FREMAG_R12570, A0A850WAS1)

Pathway: phosphatidylethanolamine biosynthesis (phospholipid metabolism) in Fregata magnificens.
